Clusters of the STRING functional association network
Organism: Paenibacillus glucanolyticus

Oligopeptide/dipeptide transporter, C-terminal region, and Nickel cation transmembrane transporter activity: ANA81270.1, ANA81271.1, ANA81272.1, ANA83438.1, ANA81273.1
ABC transporter, CbiO/EcfA subunit, and Cobalt transport protein: ANA79337.1, ANA83333.1, ANA79338.1, truA, cbiO, ANA80529.1, ANA80530.1, ANA80875.1, ANA83412.1, ANA80876.1, ANA83276.1
Cobalt transport protein, and ABC transporter, CbiO/EcfA subunit: truA, cbiO, ANA80529.1, ANA80530.1, ANA80875.1
Mostly uncharacterized, incl. HxlR-like helix-turn-helix, and Xenobiotic transport: ANA78552.1, ANA78553.1, ANA78632.1, ANA78633.1, ANA78783.1, ANA78784.1, ANA78785.1, ANA83322.1, ANA79214.1, ANA79215.1, ANA79216.1, ANA79218.1, ANA79219.1, ANA83323.1, ANA79220.1, ANA79221.1, ANA79538.1, ANA83391.1, ANA80518.1, ANA80519.1, ANA80520.1, ANA81072.1, ANA81073.1, ANA81074.1, ANA81076.1, ANA81077.1, ANA81078.1, ANA81104.1, ANA81105.1, ANA81128.1, ANA81280.1, A3958_15720, ANA81334.1, ANA82137.1, ANA82526.1, ANA82527.1, ANA82717.1, ANA82776.1, ANA82777.1, ANA82786.1, ANA82787.1, ANA82788.1, ANA82800.1, ANA82801.1, ANA82869.1, ANA82870.1, ANA82871.1, ANA82872.1, ANA82873.1, ANA82874.1, ANA82875.1, ANA82876.1, ANA83043.1
Mostly uncharacterized, incl. Xenobiotic transport, and mRNA interferase PemK-like: ANA78552.1, ANA78553.1, ANA83322.1, ANA79214.1, ANA79215.1, ANA79216.1, ANA79218.1, ANA79219.1, ANA83323.1, ANA79220.1, ANA79221.1, ANA79538.1, ANA81072.1, ANA81073.1, ANA81074.1, ANA81076.1, ANA81077.1, ANA81078.1, ANA81104.1, ANA81105.1, ANA81128.1, ANA81280.1, A3958_15720, ANA81334.1, ANA82137.1, ANA82717.1, ANA82776.1, ANA82777.1
Mixed, incl. Xenobiotic transport, and Alanine metabolic process: ANA78552.1, ANA78553.1, ANA83322.1, ANA79214.1, ANA79215.1, ANA79216.1, ANA79218.1, ANA79219.1, ANA83323.1, ANA79220.1, ANA79221.1, ANA79538.1, ANA81104.1, ANA81105.1, ANA81128.1, ANA81280.1, ANA82137.1, ANA82717.1
Mixed, incl. Alanine metabolic process, and YqgF/RNase H-like domain: ANA83322.1, ANA79214.1, ANA79215.1, ANA79216.1, ANA79218.1, ANA79219.1, ANA83323.1, ANA79220.1, ANA79221.1, ANA81280.1
Mixed, incl. Transmembrane secretion effector, and Acetyltransferase (GNAT) domain: ANA79218.1, ANA79219.1, ANA83323.1, ANA79220.1, ANA79221.1
Alanine metabolic process, and YqgF/RNase H-like domain: ANA83322.1, ANA79214.1, ANA79215.1, ANA79216.1, ANA81280.1
Tetrahydrofolate interconversion, and Phosphoribosylglycinamide formyltransferase activity: purU, ANA83327.1, glyA, folD, purT, folD-2
Mixed, incl. Toxin-antitoxin complex, and mRNA interferase PemK-like: ANA81072.1, ANA81073.1, ANA81074.1, ANA81076.1, ANA81077.1, ANA81078.1
Mixed, incl. HxlR-like helix-turn-helix, and Zinc chaperone CobW-like, C-terminal: ANA78632.1, ANA78633.1, ANA78783.1, ANA78784.1, ANA78785.1, ANA83391.1, ANA80518.1, ANA80519.1, ANA80520.1, ANA82526.1, ANA82527.1, ANA82786.1, ANA82787.1, ANA82788.1, ANA82800.1, ANA82801.1, ANA82869.1, ANA82870.1, ANA82871.1, ANA82872.1, ANA82873.1, ANA82874.1, ANA82875.1, ANA82876.1, ANA83043.1
Mixed, incl. Zinc chaperone CobW-like, C-terminal, and Helix-turn-helix, HxlR type: ANA78632.1, ANA78633.1, ANA78783.1, ANA78784.1, ANA78785.1, ANA82869.1, ANA82870.1, ANA82871.1, ANA82872.1, ANA82873.1, ANA82874.1, ANA82875.1, ANA82876.1, ANA83043.1
Mixed, incl. Helix-turn-helix, HxlR type, and Cupin: ANA78783.1, ANA78784.1, ANA78785.1, ANA82872.1, ANA82874.1, ANA82875.1, ANA82876.1
Zinc chaperone CobW-like, C-terminal, and Predicted permease: ANA82869.1, ANA82870.1, ANA82871.1, ANA82873.1, ANA83043.1
Mixed, incl. HxlR-like helix-turn-helix, and Domain of unknown function DUF4179: ANA83391.1, ANA80518.1, ANA80519.1, ANA80520.1, ANA82526.1, ANA82527.1, ANA82786.1, ANA82787.1, ANA82788.1, ANA82800.1, ANA82801.1
HxlR-like helix-turn-helix, and Domain of unknown function DUF4179: ANA80518.1, ANA80519.1, ANA80520.1, ANA82526.1, ANA82527.1
Mostly uncharacterized, incl. Chromate transport, and AI-2E family transporter: ANA78686.1, ANA78687.1, ANA78819.1, ANA78820.1, ANA78904.1, ANA78908.1, ANA79183.1, ANA79589.1, ANA79590.1, ANA83356.1, ANA79759.1, ANA83363.1, ANA80019.1, ANA80435.1, ANA80756.1, ANA80757.1, ANA80868.1, ANA80869.1, ANA80916.1, ANA80917.1, ANA80918.1, ANA80919.1, ANA83414.1, ANA81083.1, ANA81084.1, ANA81085.1, ANA83430.1, ANA81199.1, ANA83431.1, ANA81200.1, ANA81201.1, ANA81205.1, ANA81206.1, ANA81727.1, ANA83463.1, ANA81738.1, ANA81899.1, ANA82295.1, ANA82553.1, ANA82554.1, ANA82855.1, ANA82856.1, ANA82857.1, ANA83004.1
Mostly uncharacterized, incl. Chromate transport, and AI-2E family transporter: ANA78686.1, ANA78687.1, ANA78819.1, ANA78820.1, ANA78904.1, ANA78908.1, ANA79183.1, ANA79589.1, ANA79590.1, ANA83356.1, ANA79759.1, ANA83363.1, ANA80019.1, ANA80435.1, ANA80868.1, ANA80869.1, ANA81083.1, ANA81084.1, ANA81085.1, ANA83430.1, ANA81199.1, ANA83431.1, ANA81200.1, ANA81201.1, ANA81205.1, ANA81206.1, ANA81727.1, ANA83463.1, ANA81738.1, ANA81899.1, ANA82295.1, ANA82553.1, ANA82554.1, ANA82855.1, ANA82856.1, ANA82857.1, ANA83004.1
Mixed, incl. AI-2E family transporter, and SNARE associated Golgi protein: ANA78686.1, ANA78687.1, ANA78819.1, ANA78820.1, ANA78904.1, ANA78908.1, ANA79183.1, ANA79589.1, ANA79590.1, ANA83356.1, ANA79759.1, ANA83363.1, ANA80019.1, ANA81083.1, ANA81084.1, ANA81085.1, ANA81205.1, ANA81206.1, ANA81727.1, ANA83463.1, ANA81738.1, ANA81899.1, ANA82295.1, ANA82553.1, ANA82554.1, ANA82855.1, ANA82856.1, ANA82857.1
Mixed, incl. SNARE associated Golgi protein, and Nucleoside H+ symporter: ANA78686.1, ANA78687.1, ANA83356.1, ANA79759.1, ANA83363.1, ANA80019.1, ANA81083.1, ANA81084.1, ANA81085.1, ANA81205.1, ANA81206.1, ANA81727.1, ANA83463.1, ANA81738.1, ANA81899.1, ANA82295.1, ANA82553.1, ANA82554.1, ANA82855.1, ANA82856.1, ANA82857.1
Mixed, incl. Nucleoside H+ symporter, and SNARE associated Golgi protein: ANA78686.1, ANA78687.1, ANA83363.1, ANA81205.1, ANA81206.1, ANA81899.1, ANA82295.1, ANA82553.1, ANA82554.1, ANA82855.1, ANA82856.1, ANA82857.1
Mixed, incl. Nucleoside H+ symporter, and Transmembrane protein TMEM64: ANA78686.1, ANA78687.1, ANA83363.1, ANA81205.1, ANA81206.1, ANA81899.1, ANA82295.1
Mixed, incl. Ribosomal protein L7/L12, C-terminal, and SNARE associated Golgi protein: ANA82553.1, ANA82554.1, ANA82855.1, ANA82856.1, ANA82857.1
Mixed, incl. L,D-transpeptidase catalytic domain, and Bactofilin A/B: ANA83356.1, ANA79759.1, ANA80019.1, ANA81727.1, ANA83463.1, ANA81738.1
De novo UMP biosynthetic process, and Permease family: pyrD-2, ANA80538.1, ANA81070.1, ANA81071.1, ANA81461.1, pyrR, pyrB, pyrC, carA, carB, pyrF, pyrE
AI-2E family transporter, and ComA-like, MBL domain: ANA78904.1, ANA78908.1, ANA79183.1, ANA79589.1, ANA79590.1
Chromate transport, and AsnC-type HTH domain: ANA83430.1, ANA81199.1, ANA83431.1, ANA81200.1, ANA81201.1
De novo UMP biosynthetic process: pyrB, pyrC, carA, carB, pyrF, pyrE
Mixed, incl. Nucleotide-excision repair, and Polyol catabolic process: ANA80916.1, ANA80917.1, ANA80918.1, ANA80919.1, ANA83414.1
Mostly uncharacterized, incl. Drug resistance transporter EmrB-like, and Ferric iron binding: ANA78948.1, ANA78953.1, ANA78954.1, ANA78955.1, ANA79027.1, ANA79029.1, ANA79196.1, ANA79197.1, ANA79198.1, ANA79199.1, ANA79479.1, ANA79480.1, ANA79481.1, ANA79482.1, ANA79490.1, ANA79741.1, ANA80079.1, ANA80341.1, ANA80342.1, ANA80343.1, ANA80345.1, ANA80346.1, ANA80347.1, ANA80348.1, ANA80349.1, ANA80673.1, ANA80674.1, A3958_12225, ANA80787.1, ANA80859.1, ANA81321.1, ANA81322.1, ANA82308.1, ANA82556.1, ANA83532.1, ANA82672.1, ANA82825.1, ANA82982.1
Mixed, incl. Drug resistance transporter EmrB-like, and VanZ-like: ANA79479.1, ANA79480.1, ANA79481.1, ANA79482.1, ANA79490.1, ANA79741.1, ANA80341.1, ANA80342.1, ANA80343.1, ANA80345.1, ANA80346.1, ANA80347.1, ANA80348.1, ANA80349.1, ANA80673.1, ANA80674.1, A3958_12225, ANA80787.1, ANA80859.1, ANA82308.1, ANA82556.1, ANA82672.1, ANA82825.1, ANA82982.1
Mixed, incl. Drug resistance transporter EmrB-like, and Tetracycline resistance protein TetA/multidrug resistance protein MdtG: ANA79479.1, ANA79480.1, ANA79481.1, ANA79482.1, ANA79490.1, ANA79741.1, ANA80673.1, ANA80674.1, ANA80859.1, ANA82308.1, ANA82556.1, ANA82672.1, ANA82825.1
Mixed, incl. Tetracycline resistance protein TetA/multidrug resistance protein MdtG, and Amino acid permease: ANA79490.1, ANA79741.1, ANA80673.1, ANA80674.1, ANA82672.1, ANA82825.1
Mixed, incl. RDD family, and Protein carboxylation: ANA80341.1, ANA80342.1, ANA80343.1, ANA80345.1, ANA80346.1, ANA80787.1, ANA82982.1
Mixed, incl. Ferric iron binding, and OsmC/Ohr family: ANA78948.1, ANA78955.1, ANA79027.1, ANA79029.1, ANA79196.1, ANA79197.1, ANA79198.1, ANA79199.1, ANA80079.1, ANA81321.1, ANA81322.1, ANA83532.1
Mixed, incl. Ferric iron binding, and NADPH-dependent FMN reductase-like: ANA78948.1, ANA78955.1, ANA79027.1, ANA79029.1, ANA80079.1, ANA83532.1
Mixed, incl. RNA polymerase sigma-70 like, and Nicotinate and nicotinamide metabolism: ANA78599.1, ANA78600.1, ANA80020.1, ANA80021.1, ANA80022.1, ANA80023.1, ANA80459.1, ANA80460.1, ANA80461.1, ANA80477.1, ANA80478.1, A3958_11560, ANA80567.1, ANA80656.1, ANA80657.1, ANA80683.1, ANA80684.1, ANA80767.1, ANA80768.1, ANA80972.1, ANA81079.1, ANA81080.1, ANA81081.1, ANA81082.1, ANA81284.1, ANA83439.1, ANA81285.1, ANA81286.1, ANA83490.1, ANA82087.1, ANA82088.1, ANA82089.1, ANA82275.1, ANA82276.1, ANA82277.1, ANA82278.1, ANA82279.1, ANA82384.1, ANA82385.1, ANA82386.1, ANA82387.1, ANA82388.1, ANA82389.1, ANA83514.1, ANA82390.1, ANA82399.1, ANA82400.1, ANA82401.1, ANA82402.1, ANA83273.1, ANA83274.1, ANA83275.1
Mixed, incl. RNA polymerase sigma-70 like, and Lipoprotein transport: ANA78599.1, ANA78600.1, ANA80459.1, ANA80460.1, ANA80461.1, ANA80477.1, ANA80478.1, A3958_11560, ANA80567.1, ANA80683.1, ANA80684.1, ANA80767.1, ANA80768.1, ANA80972.1, ANA81079.1, ANA81080.1, ANA81081.1, ANA81082.1, ANA82275.1, ANA82276.1, ANA82277.1, ANA82278.1, ANA82279.1, ANA82384.1, ANA82385.1, ANA82386.1, ANA82387.1, ANA82388.1, ANA82389.1, ANA83514.1, ANA82390.1, ANA82399.1, ANA82400.1, ANA82401.1, ANA82402.1, ANA83273.1, ANA83274.1, ANA83275.1
Mixed, incl. RNA polymerase sigma-70 like, and Peptidase M29: ANA78599.1, ANA78600.1, ANA80459.1, ANA80460.1, ANA80461.1, ANA80477.1, ANA80478.1, A3958_11560, ANA80567.1, ANA80683.1, ANA80684.1, ANA80767.1, ANA80768.1, ANA80972.1, ANA81079.1, ANA81080.1, ANA81081.1, ANA81082.1, ANA82275.1, ANA82276.1, ANA82277.1, ANA82278.1, ANA82279.1, ANA82399.1, ANA82400.1, ANA82401.1, ANA82402.1, ANA83273.1, ANA83274.1, ANA83275.1
